Organism: Sorghum bicolor
Source: MapMan bin assignment (PLAZA 5.0)

Genes assigned to this bin (2):
- LOC8061224 (uncharacterized LOC8061224)
- LOC8076098 (uncharacterized LOC8076098)

MapMan bin: Protein biosynthesis > ribosome biogenesis > rRNA biosynthesis > ITS1 rRNA removal > pre-rRNA cleavage factor (SLX9)
Identifier: 17.1.1.8.2
Parent bin: Protein biosynthesis > ribosome biogenesis > rRNA biosynthesis > ITS1 rRNA removal
